A KEGG organism pathway
Organism: Legionella micdadei (Prokaryotes > Bacteria > other Gammaproteobacteria > Legionella)
Genes are placed on KEGG's reference pathway by orthology. The organism may not use every step.

## Reactions
  L-Tyrosine => L-Tyrosyl-tRNA(Tyr). ATP + L-Tyrosine + tRNA(Tyr) <=> AMP + Diphosphate + L-Tyrosyl-tRNA(Tyr) (R02918, EC 6.1.1.1). Catalysed by tyrosyl-tRNA synthetase: tyrS (LMI_0408).
  L-Alanine => L-Alanyl-tRNA. ATP + L-Alanine + tRNA(Ala) <=> AMP + Diphosphate + L-Alanyl-tRNA (R03038, EC 6.1.1.7). Catalysed by alanyl-tRNA synthetase: alaS (LMI_1061).
  L-Arginine => L-Arginyl-tRNA(Arg). ATP + L-Arginine + tRNA(Arg) <=> AMP + Diphosphate + L-Arginyl-tRNA(Arg) (R03646, EC 6.1.1.19). Catalysed by arginyl-tRNA synthetase: argS (LMI_2670).
  L-Asparagine => L-Asparaginyl-tRNA(Asn). ATP + L-Asparagine + tRNA(Asn) <=> AMP + Diphosphate + L-Asparaginyl-tRNA(Asn) (R03648, EC 6.1.1.22). Catalysed by asparaginyl-tRNA synthetase: asnS (LMI_2171).
  L-Asparaginyl-tRNA(Asn) => L-Aspartyl-tRNA(Asn). L-Asparaginyl-tRNA(Asn) + L-Glutamate + Orthophosphate + ADP <=> L-Aspartyl-tRNA(Asn) + L-Glutamine + ATP + H2O (R04212, EC 6.3.5.6). Catalysed by aspartyl-tRNA(Asn)/glutamyl-tRNA(Gln) amidotransferase subunit A: gatA (LMI_1924); aspartyl-tRNA(Asn)/glutamyl-tRNA(Gln) amidotransferase subunit B: gatB (LMI_1925); aspartyl-tRNA(Asn)/glutamyl-tRNA(Gln) amidotransferase subunit C: gatC (LMI_1923).
  L-Cysteine => L-Cysteinyl-tRNA(Cys). ATP + L-Cysteine + tRNA(Cys) <=> AMP + Diphosphate + L-Cysteinyl-tRNA(Cys) (R03650, EC 6.1.1.16). Catalysed by cysteinyl-tRNA synthetase: cysS (LMI_1848).
  L-Glutamine => Glutaminyl-tRNA. ATP + L-Glutamine + tRNA(Gln) <=> AMP + Diphosphate + Glutaminyl-tRNA (R03652, EC 6.1.1.18). Catalysed by glutaminyl-tRNA synthetase: glnS (LMI_1849).
  Glutaminyl-tRNA => L-Glutamyl-tRNA(Gln). Glutaminyl-tRNA + L-Glutamate + Orthophosphate + ADP <=> L-Glutamyl-tRNA(Gln) + L-Glutamine + ATP + H2O (R03905, EC 6.3.5.7). Catalysed by aspartyl-tRNA(Asn)/glutamyl-tRNA(Gln) amidotransferase subunit A: gatA; aspartyl-tRNA(Asn)/glutamyl-tRNA(Gln) amidotransferase subunit B: gatB; aspartyl-tRNA(Asn)/glutamyl-tRNA(Gln) amidotransferase subunit C: gatC.
  Glycine => Glycyl-tRNA(Gly). ATP + Glycine + tRNA(Gly) <=> AMP + Diphosphate + Glycyl-tRNA(Gly) (R03654, EC 6.1.1.14). Catalysed by glycyl-tRNA synthetase alpha chain: glyQ (LMI_0941); glycyl-tRNA synthetase beta chain: glyS (LMI_0942).
  L-Histidine => L-Histidyl-tRNA(His). ATP + L-Histidine + tRNA(His) <=> AMP + Diphosphate + L-Histidyl-tRNA(His) (R03655, EC 6.1.1.21). Catalysed by histidyl-tRNA synthetase: hisS (LMI_1493).
  L-Isoleucine => L-Isoleucyl-tRNA(Ile). ATP + L-Isoleucine + tRNA(Ile) <=> AMP + Diphosphate + L-Isoleucyl-tRNA(Ile) (R03656, EC 6.1.1.5). Catalysed by isoleucyl-tRNA synthetase: ileS (LMI_1202).
  L-Leucine => L-Leucyl-tRNA. ATP + L-Leucine + tRNA(Leu) <=> AMP + Diphosphate + L-Leucyl-tRNA (R03657, EC 6.1.1.4). Catalysed by leucyl-tRNA synthetase: leuS (LMI_1549).
  L-Lysine => L-Lysyl-tRNA. ATP + L-Lysine + tRNA(Lys) <=> AMP + Diphosphate + L-Lysyl-tRNA (R03658, EC 6.1.1.6). Catalysed by lysyl-tRNA synthetase, class II: lysS (LMI_1110).
  L-Methionine => L-Methionyl-tRNA. ATP + L-Methionine + tRNA(Met) <=> AMP + Diphosphate + L-Methionyl-tRNA (R03659, EC 6.1.1.10). Catalysed by methionyl-tRNA synthetase: metG (LMI_0113).
  L-Methionyl-tRNA + 10-Formyltetrahydrofolate <=> Tetrahydrofolate + N-Formylmethionyl-tRNA (R03940, EC 2.1.2.9). Catalysed by methionyl-tRNA formyltransferase: fmt (LMI_0341).
  L-Phenylalanine => L-Phenylalanyl-tRNA(Phe). ATP + L-Phenylalanine + tRNA(Phe) <=> AMP + Diphosphate + L-Phenylalanyl-tRNA(Phe) (R03660, EC 6.1.1.20). Catalysed by phenylalanyl-tRNA synthetase alpha chain: pheS (LMI_2818); phenylalanyl-tRNA synthetase beta chain: pheT (LMI_2817).
  L-Proline => L-Prolyl-tRNA(Pro). ATP + L-Proline + tRNA(Pro) <=> AMP + Diphosphate + L-Prolyl-tRNA(Pro) (R03661, EC 6.1.1.15). Catalysed by prolyl-tRNA synthetase: proS (LMI_2466).
  L-Serine => L-Seryl-tRNA(Ser). ATP + L-Serine + tRNA(Ser) <=> AMP + Diphosphate + L-Seryl-tRNA(Ser) (R03662, EC 6.1.1.11). Catalysed by seryl-tRNA synthetase: serS (LMI_0846).
  L-Threonine => L-Threonyl-tRNA(Thr). ATP + L-Threonine + tRNA(Thr) <=> AMP + Diphosphate + L-Threonyl-tRNA(Thr) (R03663, EC 6.1.1.3). Catalysed by threonyl-tRNA synthetase: thrS (LMI_2822).
  L-Tryptophan => L-Tryptophanyl-tRNA(Trp). ATP + L-Tryptophan + tRNA(Trp) <=> AMP + Diphosphate + L-Tryptophanyl-tRNA(Trp) (R03664, EC 6.1.1.2). Catalysed by tryptophanyl-tRNA synthetase: trpS (LMI_1781).
  L-Valine => L-Valyl-tRNA(Val). ATP + L-Valine + tRNA(Val) <=> AMP + Diphosphate + L-Valyl-tRNA(Val) (R03665, EC 6.1.1.9). Catalysed by valyl-tRNA synthetase: valS (LMI_2444).
  L-Aspartate => L-Aspartyl-tRNA(Asp). tRNA(Asp) + L-Aspartate + ATP <=> L-Aspartyl-tRNA(Asp) + Diphosphate + AMP (R05577, EC 6.1.1.12). Catalysed by aspartyl-tRNA synthetase: aspS (LMI_1602).
  L-Glutamate => L-Glutamyl-tRNA(Glu). tRNA(Glu) + L-Glutamate + ATP <=> L-Glutamyl-tRNA(Glu) + Diphosphate + AMP (R05578, EC 6.1.1.17). Catalysed by glutamyl-tRNA synthetase: gltX (LMI_2411).
  L-Serine => L-Seryl-tRNA(Sec). ATP + L-Serine + tRNA(Sec) <=> AMP + Diphosphate + L-Seryl-tRNA(Sec) (R08218, EC 6.1.1.11). Catalysed by seryl-tRNA synthetase: serS.

## Other genes on the map
  LMI_tRNA18: tRNA-Ala [K14218]
  LMI_tRNA32: tRNA-Ala [K14218]
  LMI_tRNA4: tRNA-Ala [K14218]
  LMI_tRNA22: tRNA-Arg [K14219]
  LMI_tRNA24: tRNA-Arg [K14219]
  LMI_tRNA37: tRNA-Arg [K14219]
  LMI_tRNA38: tRNA-Arg [K14219]
  LMI_tRNA43: tRNA-Asn [K14220]
  LMI_tRNA28: tRNA-Asp [K14221]
  LMI_tRNA30: tRNA-Cys [K14222]
  LMI_tRNA42: tRNA-Gln [K14223]
  LMI_tRNA33: tRNA-Glu [K14224]
  LMI_tRNA34: tRNA-Glu [K14224]
  LMI_tRNA12: tRNA-Gly [K14225]
  LMI_tRNA29: tRNA-Gly [K14225]
  LMI_tRNA7: tRNA-Gly [K14225]
  LMI_tRNA25: tRNA-His [K14226]
  LMI_tRNA10: tRNA-Ile [K14227]
  LMI_tRNA1: tRNA-Leu [K14228]
  LMI_tRNA15: tRNA-Leu [K14228]
  LMI_tRNA17: tRNA-Leu [K14228]
  LMI_tRNA26: tRNA-Leu [K14228]
  LMI_tRNA31: tRNA-Leu [K14228]
  LMI_tRNA11: tRNA-Lys [K14229]
  LMI_tRNA20: tRNA-Lys [K14229]
  LMI_tRNA21: tRNA-Lys [K14229]
  LMI_tRNA13: tRNA-Met [K14230]
  LMI_tRNA2: tRNA-Met [K14230]
  LMI_tRNA41: tRNA-Met [K14230]
  LMI_tRNA16: tRNA-Phe [K14231]
  LMI_tRNA23: tRNA-Pro [K14232]
  LMI_tRNA3: tRNA-Pro [K14232]
  LMI_tRNA40: tRNA-Pro [K14232]
  LMI_tRNA14: tRNA-Ser [K14233]
  LMI_tRNA36: tRNA-Ser [K14233]
  LMI_tRNA39: tRNA-Ser [K14233]
  LMI_tRNA35: tRNA-Thr [K14234]
  LMI_tRNA5: tRNA-Thr [K14234]
  LMI_tRNA8: tRNA-Thr [K14234]
  LMI_tRNA9: tRNA-Trp [K14235]
  LMI_tRNA6: tRNA-Tyr [K14236]
  LMI_tRNA19: tRNA-Val [K14237]
  LMI_tRNA27: tRNA-Val [K14237]

Name of this pathway: Aminoacyl-tRNA biosynthesis - Legionella micdadei
KEGG pathway tmc00970
Class: Genetic Information Processing > Translation
